A KEGG organism pathway
Organism: Pseudomonas bambusae (Prokaryotes > Bacteria > other Gammaproteobacteria > Pseudomonas)
Projected from a reference pathway through KEGG orthologs, so not all of it need apply to this organism.
Only part of this genome's gene assignments is listed here.

Reactions:
* Selenate => Adenylyl selenate. ATP + Selenate <=> Diphosphate + Adenylyl selenate (R04929, EC 2.7.7.4). Catalysed by bifunctional enzyme CysN/CysC: cysN (AAEO81_06090); sulfate adenylyltransferase subunit 2: cysD (AAEO81_06080).
* Se-Methyl-L-selenocysteine => Methaneselenol. Se-Methyl-L-selenocysteine + H2O <=> Pyruvate + Ammonia + Methaneselenol (R09366, EC 4.4.1.1). Catalysed by cystathionine gamma-lyase: AAEO81_17040.
* Selenohomocysteine => L-Selenomethionine. Selenohomocysteine + 5-Methyltetrahydropteroyltri-L-glutamate <=> L-Selenomethionine + Tetrahydropteroyltri-L-glutamate (R09365, EC 2.1.1.13). Catalysed by 5-methyltetrahydrofolate--homocysteine methyltransferase: metH (AAEO81_14715).
* L-Selenomethionine => Methaneselenol. L-Selenomethionine + H2O <=> Methaneselenol + Ammonia + 2-Oxobutanoate (R04770, EC 4.4.1.1). Catalysed by cystathionine gamma-lyase: AAEO81_17040.

The pathway described above: Selenocompound metabolism - Pseudomonas bambusae
KEGG pathway pbab00450
Class: Metabolism > Metabolism of other amino acids
